Pseudomonas tolaasii RSB 5.11

Carbohydrate-active enzymes of this genome, by CAZy family (locus or protein name [GenBank protein]).
Taxonomy ID: 29442
Lineage: cellular organisms; Bacteria; Pseudomonadati; Pseudomonadota; Gammaproteobacteria; Pseudomonadales; Pseudomonadaceae; Pseudomonas; Pseudomonas fluorescens group
Glycoside Hydrolases (GH) in 35 proteins; GlycosylTransferases (GT) in 42 proteins; Polysaccharide Lyases (PL) in 3 proteins; Carbohydrate Esterases (CE) in 4 proteins; Carbohydrate-Binding Modules (CBM) in 7 proteins

GH3
  V9L16_11080 (BglX) [WWY01329.1]
  V9L16_11905 (NagZ) [WWY01487.1]
GH6
  V9L16_23090 [WWX98231.1]
GH13
  V9L16_18450 (TreS) [WWX97357.1]
  V9L16_27105 (TreC) [WWX98989.1]
  V9L16_19650 (TreS) [WWX97590.1]
  V9L16_18645 [WWX97393.1]
  V9L16_19655 [WWX97591.1]
GH15
  V9L16_14030 [WWY01883.1]
GH17
  V9L16_13220 [WWY01737.1]
GH17+GT2
  V9L16_10425 [WWY01202.1]
GH19
  V9L16_10110 [WWY01141.1]
GH23
  V9L16_27085 (MltF) [WWX98985.1]
  V9L16_24810 [WWX98557.1]
  V9L16_11840 [WWY01474.1]
  V9L16_12665 [WWY01629.1]
GH23+CBM50+CBM50
  V9L16_15990 [WWX96889.1]
GH39
  V9L16_13980 [WWY01873.1]
GH50
  V9L16_10775 [WWY01269.1]
GH73
  V9L16_23985 (FlgJ) [WWX98402.1]
GH77
  V9L16_18640 (MalQ) [WWX97392.1]
GH102
  V9L16_02040 [WWX99625.1]
GH103
  V9L16_00485 [WWX99333.1]
  V9L16_00520 (MltB) [WWX99339.1]
GH186
  V9L16_05965 [WWY00367.1]
  V9L16_10215 [WWY01162.1]
GHnc
  V9L16_14715 [WWX96644.1]
  V9L16_16600 [WWX97008.1]
  V9L16_05280 [WWY00239.1]
  V9L16_25365 (MltG) [WWX98664.1]
  V9L16_00515 [WWX99338.1]
GT2
  V9L16_06260 [WWY00420.1]
  V9L16_24535 [WWX98503.1]
  V9L16_04985 (PgaC) [WWY00183.1]
  V9L16_05970 (MdoH) [WWY00368.1]
  V9L16_24470 [WWX98490.1]
  V9L16_17890 (ArnC) [WWX97253.1]
  V9L16_18675 [WWX97399.1]
  V9L16_24475 [WWX98491.1]
  V9L16_14000 [WWY01877.1]
  V9L16_06530 [WWY00472.1]
  V9L16_09160 (Alg8) [WWY00958.1]
GT4
  V9L16_06525 [WWY00471.1]
  V9L16_27625 [WWX99085.1]
  V9L16_13970 [WWY01871.1]
  V9L16_06505 [WWY00468.1]
  V9L16_13985 [WWY01874.1]
  V9L16_06425 [WWY00452.1]
  V9L16_12515 [WWY01602.1]
  V9L16_13975 [WWY01872.1]
GT5
  V9L16_18630 (GlgA) [WWX97390.1]
GT9
  V9L16_06415 (WaaF) [WWY00450.1]
  V9L16_06420 (WaaC) [WWY00451.1]
GT19
  V9L16_10540 (LpxB) [WWY02068.1]
GT28
  V9L16_08960 (MurG) [WWY00920.1]
GT30
  V9L16_06580 (WaaA) [WWY00482.1]
GT35
  V9L16_05850 [WWY00344.1]
GT41
  V9L16_23175 [WWX98248.1]
GT51
  V9L16_02335 (MtgA) [WWX99682.1]
  V9L16_04010 (PbpC) [WWY00001.1]
  V9L16_27970 (MrcB) [WWX99146.1]
  V9L16_06130 [WWY00398.1]
  V9L16_07280 (PbpC) [WWY00617.1]
GT83
  V9L16_14360 (ArnT) [WWY01947.1]
  V9L16_17905 (ArnT) [WWX97256.1]
GT104
  V9L16_12785 (EarP) [WWY01652.1]
GT119
  V9L16_00525 (RodA) [WWY02167.1]
  V9L16_08955 (FtsW) [WWY00919.1]
GT121
  V9L16_06535 [WWY00473.1]
GTnc
  V9L16_16520 [WWX96992.1]
GTnc+GT2
  V9L16_19540 [WWX97568.1]
PL5
  V9L16_09130 [WWY00953.1]
PL7
  V9L16_01980 [WWX99613.1]
PL12
  V9L16_12520 [WWY01603.1]
CE4
  V9L16_23535 (PuuE) [WWX98316.1]
CE4+GH153
  V9L16_04980 (PgaB) [WWY00182.1]
CE9
  V9L16_27045 (NagA) [WWX98977.1]
CE11
  V9L16_08990 (LpxC) [WWY00926.1]
CBM48+GH13
  V9L16_19645 (GlgB) [WWX97589.1]
  V9L16_18635 (TreZ) [WWX97391.1]
  V9L16_18655 (GlgX) [WWX97395.1]
CBM50
  V9L16_05505 (LysM) [WWY00279.1]
  V9L16_10625 [WWY01239.1]
  V9L16_06710 [WWY00507.1]